One subsystem of Photobacterium_phosphoreum_A38_bc82_testmultiplegenomes (TheMEMOLab/SalmonMicrobialGenomeAtlas_SMGA), a genome-scale metabolic model of Photobacterium phosphoreum: 8 reactions and 9 genes.
The model file names no subsystems; reactions are grouped by the subsystem or pathway that their identifiers have in BiGG, VMH, KEGG or MetaCyc, so a group may be only a fragment of its pathway.

1. acetyl CoA propanoyl CoA 2 C acetyltransferase, EC 2.3.1.16, 2.3.1.9
   Acetyl-CoA + Propanoyl-CoA <=> CoA + 2-Methyl-3-acetoacetyl-CoA  (cytosol)
   Genes: Photobacterium_phosphoreum_A38_bc82__testmultiplegenomes.RAST.CDS.1503 or Photobacterium_phosphoreum_A38_bc82__testmultiplegenomes.RAST.CDS.2450 or Photobacterium_phosphoreum_A38_bc82__testmultiplegenomes.RAST.CDS.3723

2. 2S 3S 3 hydroxy 2 methylbutanoyl CoA NAD plus oxidoreductase, EC 1.1.1.178, 1.1.1.35
   NAD+ + (S)-3-Hydroxy-2-methylbutyryl-CoA <=> H+ + NADH + 2-Methyl-3-acetoacetyl-CoA  (cytosol)
   Genes: Photobacterium_phosphoreum_A38_bc82__testmultiplegenomes.RAST.CDS.1502 or Photobacterium_phosphoreum_A38_bc82__testmultiplegenomes.RAST.CDS.2451 or Photobacterium_phosphoreum_A38_bc82__testmultiplegenomes.RAST.CDS.1501 or Photobacterium_phosphoreum_A38_bc82__testmultiplegenomes.RAST.CDS.1500

3. L Leucine 2 oxoglutarate aminotransferase, EC 2.6.1.42, 2.6.1.6, 2.6.1.67
   2-Oxoglutarate + L-Leucine <=> L-Glutamate + 4-Methyl-2-oxopentanoate  (cytosol)
   Genes: Photobacterium_phosphoreum_A38_bc82__testmultiplegenomes.RAST.CDS.2387

4. L Valine 2 oxoglutarate aminotransferase, EC 2.6.1.42, 2.6.1.6
   2-Oxoglutarate + L-Valine <=> L-Glutamate + 3-Methyl-2-oxobutanoate  (cytosol)
   Genes: Photobacterium_phosphoreum_A38_bc82__testmultiplegenomes.RAST.CDS.2387

5. L Isoleucine 2 oxoglutarate aminotransferase, EC 2.6.1.42
   2-Oxoglutarate + L-Isoleucine <=> L-Glutamate + (S)-3-Methyl-2-oxopentanoate  (cytosol)
   Genes: Photobacterium_phosphoreum_A38_bc82__testmultiplegenomes.RAST.CDS.2387

6. 2S 3S 3 Hydroxy 2 methylbutanoyl CoA hydro liase, EC 4.2.1.17
   (S)-3-Hydroxy-2-methylbutyryl-CoA <=> H2O + Trans-2-Methylbut-2-enoyl-CoA  (cytosol)
   Genes: Photobacterium_phosphoreum_A38_bc82__testmultiplegenomes.RAST.CDS.1501 or Photobacterium_phosphoreum_A38_bc82__testmultiplegenomes.RAST.CDS.1502 or Photobacterium_phosphoreum_A38_bc82__testmultiplegenomes.RAST.CDS.2451 or Photobacterium_phosphoreum_A38_bc82__testmultiplegenomes.RAST.CDS.1500

7. S 3 Hydroxyisobutyryl CoA hydro lyase, EC 4.2.1.17
   H2O + 2-Methylprop-2-enoyl-CoA <=> (S)-3-Hydroxyisobutyryl-CoA  (cytosol)
   Genes: Photobacterium_phosphoreum_A38_bc82__testmultiplegenomes.RAST.CDS.1502 or Photobacterium_phosphoreum_A38_bc82__testmultiplegenomes.RAST.CDS.2451 or Photobacterium_phosphoreum_A38_bc82__testmultiplegenomes.RAST.CDS.1501 or Photobacterium_phosphoreum_A38_bc82__testmultiplegenomes.RAST.CDS.1500

8. S 3 Hydroxyisobutyryl CoA hydrolase, EC 3.1.2.4
   H2O + (S)-3-Hydroxyisobutyryl-CoA => H+ + CoA + 3-Hydroxy-2-methylpropanoate  (cytosol)
   Genes: Photobacterium_phosphoreum_A38_bc82__testmultiplegenomes.RAST.CDS.4345

Subsystem: Valine, leucine and isoleucine degradation